Organism: Rattus norvegicus (translated from human by orthology)
Evidence: text mining, prediction, high-throughput screens or automatic expansion of pathway diagrams; not curated as such by hand

Text-mined or predicted regulation:
- Phosphorylation at Thr287 by Ppm1f [Reactome]

Target: Camk2b
Identifier: P08413
Protein name: Calcium/calmodulin-dependent protein kinase type II subunit beta